Clusters of the STRING functional association network
Organism: Phoenix dactylifera

Mixed, incl. Phosphate bond hydrolysis by NUDT proteins, and Positive regulation of long-day photoperiodism, flowering: LOC103695569, LOC103697040, LOC103697848, LOC103703388, LOC103706095, LOC103706629, LOC103707142, LOC103707416, LOC103710281, LOC103713212, LOC103713443, LOC103717743, LOC103721004, LOC103721721, LOC108511442, LOC103712763, LOC103701703, LOC103704734
Mixed, incl. Phosphate bond hydrolysis by NUDT proteins, and Response to ammonium ion: LOC103697040, LOC103706629, LOC103707142, LOC103707416, LOC103710281, LOC103713443, LOC103717743, LOC103721004, LOC103721721, LOC108511442, LOC103712763, LOC103704734
Phosphate bond hydrolysis by NUDT proteins, and Response to ammonium ion: LOC103697040, LOC103706629, LOC103707416, LOC103721004, LOC103712763
CCR4-NOT complex: LOC103696352, LOC103697791, LOC103698197, LOC103702851, LOC103703647, LOC103704790, LOC103709113, LOC103709691, LOC103710124, LOC103710497, LOC103711486, LOC103711640, LOC103711998, LOC103712433, LOC103713037, LOC103712914, LOC103713857, LOC103716197, LOC103716554, LOC103717003, LOC103723929, LOC103724199, LOC103702191, LOC103712065, LOC103698838, LOC103715965, LOC103713014, LOC103716343
TP53 regulates transcription of additional cell cycle genes whose exact role in the p53 pathway remain uncertain: LOC103697791, LOC103698197, LOC103702851, LOC103703647, LOC103704790, LOC103709113, LOC103709691, LOC103710124, LOC103710497, LOC103711486, LOC103711640, LOC103711998, LOC103712433, LOC103712914, LOC103713857, LOC103716197, LOC103716554, LOC103717003, LOC103723929, LOC103724199, LOC103702191, LOC103698838, LOC103715965
Positive regulation of long-day photoperiodism, flowering, and Plant-type secondary cell wall biogenesis: LOC103695569, LOC103697848, LOC103706095, LOC103713212, LOC103701703
TP53 regulates transcription of additional cell cycle genes whose exact role in the p53 pathway remain uncertain: LOC103697791, LOC103698197, LOC103703647, LOC103704790, LOC103709113, LOC103709691, LOC103710124, LOC103710497, LOC103711486, LOC103711640, LOC103711998, LOC103712433, LOC103713857, LOC103716554, LOC103724199, LOC103702191, LOC103698838
Mixed, incl. Plant phosphoribosyltransferase C-terminal, and Kelch: LOC103697253, LOC103697782, LOC103697881, LOC103698454, LOC103698626, LOC103700558, LOC103701319, LOC103702301, LOC103702299, LOC103702481, LOC103702639, LOC103703160, LOC103703321, LOC103703764, LOC103704331, LOC103705052, LOC103705086, LOC103705338, LOC103705378, LOC103706274, LOC103708397, LOC103709061, LOC103709133, LOC103710275, LOC103710435, LOC103711041, LOC103712720, LOC103712772, LOC103713375, LOC103713915, LOC103714749, LOC103714954, LOC103715225, LOC103716063, LOC103716809, LOC103716949, LOC103719084, LOC103719418, LOC103720223, LOC103720229, LOC103721790, LOC103721982, LOC103721848, LOC103723325, LOC103723729, LOC103711008, LOC103711391, LOC103712396, LOC103718592, LOC103719392, LOC103721913, LOC103723792, LOC103695724, LOC103724017, LOC103703915, LOC103705290, LOC103714303, LOC103720514
Mixed, incl. Plant phosphoribosyltransferase C-terminal, and Kelch: LOC103697253, LOC103697782, LOC103697881, LOC103698454, LOC103698626, LOC103700558, LOC103701319, LOC103702301, LOC103702299, LOC103702639, LOC103703160, LOC103703321, LOC103703764, LOC103704331, LOC103705052, LOC103705378, LOC103706274, LOC103708397, LOC103709061, LOC103709133, LOC103710435, LOC103711041, LOC103712720, LOC103713915, LOC103714749, LOC103714954, LOC103715225, LOC103716063, LOC103716809, LOC103716949, LOC103719084, LOC103719418, LOC103720223, LOC103720229, LOC103721790, LOC103721848, LOC103723729, LOC103711008, LOC103711391, LOC103712396, LOC103719392, LOC103721913, LOC103723792, LOC103695724, LOC103724017, LOC103703915, LOC103705290, LOC103714303, LOC103720514
Mixed, incl. Plant phosphoribosyltransferase C-terminal, and Transcription factor regulating root and shoot growth via Pin3: LOC103697253, LOC103697881, LOC103698454, LOC103698626, LOC103700558, LOC103701319, LOC103702301, LOC103702299, LOC103702639, LOC103703160, LOC103703321, LOC103703764, LOC103704331, LOC103705378, LOC103708397, LOC103709133, LOC103710435, LOC103711041, LOC103713915, LOC103714749, LOC103714954, LOC103716063, LOC103716809, LOC103716949, LOC103719084, LOC103719418, LOC103720223, LOC103720229, LOC103723729, LOC103711008, LOC103711391, LOC103712396, LOC103719392, LOC103721913, LOC103723792, LOC103695724, LOC103724017, LOC103703915, LOC103705290, LOC103714303, LOC103720514
Mixed, incl. Plant phosphoribosyltransferase C-terminal, and Transcription factor regulating root and shoot growth via Pin3: LOC103697253, LOC103697881, LOC103698454, LOC103698626, LOC103700558, LOC103702301, LOC103702299, LOC103702639, LOC103703160, LOC103703321, LOC103703764, LOC103704331, LOC103705378, LOC103708397, LOC103709133, LOC103710435, LOC103713915, LOC103714954, LOC103716063, LOC103716809, LOC103716949, LOC103719084, LOC103719418, LOC103720223, LOC103720229, LOC103723729, LOC103711391, LOC103712396, LOC103719392, LOC103721913, LOC103723792, LOC103724017, LOC103703915, LOC103705290, LOC103714303, LOC103720514
Mixed, incl. Plant phosphoribosyltransferase C-terminal, and Transcription factor regulating root and shoot growth via Pin3: LOC103698454, LOC103700558, LOC103702301, LOC103702299, LOC103703160, LOC103703321, LOC103703764, LOC103704331, LOC103705378, LOC103708397, LOC103709133, LOC103710435, LOC103714954, LOC103716063, LOC103716809, LOC103716949, LOC103719418, LOC103720223, LOC103720229, LOC103711391, LOC103712396, LOC103719392, LOC103721913, LOC103723792, LOC103703915, LOC103714303, LOC103720514
Mixed, incl. Transcription factor regulating root and shoot growth via Pin3, and Plant phosphoribosyltransferase C-terminal: LOC103698454, LOC103700558, LOC103702301, LOC103702299, LOC103703160, LOC103703321, LOC103703764, LOC103704331, LOC103705378, LOC103708397, LOC103714954, LOC103716063, LOC103716809, LOC103716949, LOC103720223, LOC103720229, LOC103711391, LOC103712396, LOC103721913, LOC103703915, LOC103714303, LOC103720514
NOT2 / NOT3 / NOT5 family, and TP53 regulates transcription of additional cell cycle genes whose exact role in the p53 pathway remain uncertain: LOC103704790, LOC103709113, LOC103709691, LOC103710497, LOC103711486, LOC103711998, LOC103713857, LOC103716554, LOC103724199, LOC103702191, LOC103698838
Mixed, incl. Transcription factor BRX N-terminal domain, and Plant phosphoribosyltransferase C-terminal: LOC103698454, LOC103700558, LOC103702301, LOC103703321, LOC103703764, LOC103704331, LOC103705378, LOC103714954, LOC103716063, LOC103716949, LOC103720223, LOC103712396, LOC103721913, LOC103703915, LOC103714303, LOC103720514
Mixed, incl. Negative regulation of auxin mediated signaling pathway, and Transcription factor BRX N-terminal domain: LOC103698454, LOC103703321, LOC103705378, LOC103716063, LOC103716949, LOC103720223, LOC103712396, LOC103721913, LOC103703915, LOC103720514
Mixed, incl. Putative peptidoglycan binding domain, and Water Stress and Hypersensitive response: LOC103703321, LOC103705378, LOC103716949, LOC103721913, LOC103703915
NOT2 / NOT3 / NOT5 family: LOC103709113, LOC103709691, LOC103711998, LOC103724199, LOC103702191, LOC103698838
Mixed, incl. Nucleoside transporter, and Auxin binding: LOC103697253, LOC103698626, LOC103713915, LOC103719084, LOC103724017
Kelch, and Myb-like DNA-binding domain: LOC103705052, LOC103706274, LOC103715225, LOC103721790, LOC103721848
Mitochondrial translation, and DYW family of nucleic acid deaminases: LOC103705338, LOC103710275, LOC103712772, LOC103713375, LOC103718592
Mixed, incl. Transglutaminase-like superfamily, and Plant phosphoribosyltransferase C-terminal: LOC103696531, LOC103698360, LOC103708307, LOC103711871, LOC103712108, LOC103718656, LOC103721313
Mixed, incl. Lanthionine synthetase C-like protein, and The Golgi pH Regulator (GPHR) Family N-terminal: LOC103712465, LOC103714286, LOC103721116, LOC103724211, LOC103721641, LOC103724216, LOC103701629
Las17-binding protein actin regulator, and GAT domain: LOC103702091, LOC103703324, LOC103706855, LOC103707375, LOC103708960, LOC103709407, LOC103710544, LOC103710634, LOC103713818, LOC103714391, LOC103714557, LOC103714825, LOC103717264, LOC103722443, LOC103724055
Las17-binding protein actin regulator, and GAT domain: LOC103703324, LOC103706855, LOC103707375, LOC103708960, LOC103710544, LOC103714391, LOC103714557, LOC103714825, LOC103722443, LOC103724055
Las17-binding protein actin regulator, and Transcription factor BRX N-terminal domain: LOC103703324, LOC103707375, LOC103710544, LOC103714825, LOC103722443
Mixed, incl. Protein of unknown function (DUF3755), and Methyltransferase domain: LOC103696631, LOC103701191, LOC103701789, LOC103702449, LOC103703430, LOC103704156, LOC103706574, LOC103707186, LOC103708582, LOC103710166, LOC103710336, LOC103710505, LOC103711350, LOC103712031, LOC103712984, LOC103713684, LOC103714225, LOC103715495, LOC103717312, LOC103718253, LOC103720109, LOC103721342, LOC103722119, LOC103722648, LOC103699036, LOC103710838, LOC103714937, LOC103721923, LOC103723917
Mostly uncharacterized, incl. Protein of unknown function (DUF3755), and Methyltransferase domain: LOC103696631, LOC103701191, LOC103701789, LOC103702449, LOC103703430, LOC103704156, LOC103706574, LOC103708582, LOC103710166, LOC103710336, LOC103710505, LOC103711350, LOC103712031, LOC103714225, LOC103715495, LOC103720109, LOC103721342, LOC103722119, LOC103722648, LOC103699036, LOC103714937
Mixed, incl. Protein of unknown function (DUF3755), and Histone H3-K9 dimethylation: LOC103696631, LOC103701191, LOC103702449, LOC103703430, LOC103704156, LOC103706574, LOC103708582, LOC103710166, LOC103711350, LOC103714225, LOC103715495, LOC103722119, LOC103722648, LOC103699036, LOC103714937
Mixed, incl. Histone H3-K9 dimethylation, and Tissue homeostasis: LOC103696631, LOC103701191, LOC103703430, LOC103706574, LOC103708582, LOC103711350, LOC103714225, LOC103715495, LOC103722119, LOC103722648
Mixed, incl. Histone H3-K9 dimethylation, and Dipeptidyl-peptidase activity: LOC103696631, LOC103706574, LOC103714225, LOC103715495, LOC103722119
Mixed, incl. Auxin binding, and Methyltransferase domain: LOC103701789, LOC103710336, LOC103710505, LOC103720109, LOC103721342
Mixed, incl. CCR4-Not complex component, Not1, and Cell differentiation family, Rcd1-like: LOC103697791, LOC103703647, LOC103710124, LOC103711640, LOC103712433
Kelch, and rRNA base methylation: LOC103695899, LOC103696565, LOC103699234, LOC103701659, LOC103705126, LOC103705304, LOC103705857, LOC103710972, LOC103714301, LOC103714378, LOC103715189, LOC103715603, LOC103715865, LOC103715962, LOC103716928, LOC103717508, LOC103720858, LOC103723381, LOC103721994, LOC103698187
Kelch, and Anaerobic respiration: LOC103696565, LOC103699234, LOC103705126, LOC103705857, LOC103710972, LOC103714378, LOC103715189, LOC103715603, LOC103715865, LOC103715962, LOC103717508, LOC103720858, LOC103698187
Mixed, incl. Anaerobic respiration, and Negative regulation of cytokinin-activated signaling pathway: LOC103705126, LOC103710972, LOC103715189, LOC103715603, LOC103715865, LOC103720858
DCD is a plant specific domain in proteins involved in development and programmed cell death. The domain is shared by several proteins in the Arabidopsis and the rice genomes, which otherwise show a different protein architecture. Biological studies ..., and Response to UV-C: LOC103696565, LOC103705857, LOC103714378, LOC103715962, LOC103717508
rRNA base methylation, and Armadillo/beta-catenin-like repeats: LOC103695899, LOC103701659, LOC103705304, LOC103714301, LOC103716928, LOC103723381, LOC103721994
Heavy-metal-associated domain, and P-type zinc transporter activity: LOC103695739, LOC103695780, LOC103696976, LOC103698563, LOC103698816, LOC103702768, LOC103702895, LOC103703074, LOC103703291, LOC103705522, LOC103707000, LOC103707315, LOC103707494, LOC103707876, LOC103707882, LOC103709311, LOC103709362, LOC103710302, LOC103711446, LOC103711582, LOC103712567, LOC103713106, LOC103713164, LOC103713321, LOC103713570, LOC103713732, LOC103714382, LOC103715274, LOC103715100, LOC103715523, LOC103716112, LOC103716044, LOC103716880, LOC103716727, LOC103718129, LOC103719233, LOC103719759, LOC103719804, LOC103719597, LOC103719980, LOC103720383, LOC103720381, LOC103721057, LOC103721252, LOC103721495, LOC103722218, LOC103724321, LOC103724367, LOC103716912, LOC103719388, LOC103721310, LOC103721562, LOC113462254, LOC103699872, LOC103701755, LOC103713529, LOC103714883, LOC103718503
Heavy-metal-associated domain, and P-type zinc transporter activity: LOC103695739, LOC103698563, LOC103698816, LOC103702768, LOC103702895, LOC103703074, LOC103703291, LOC103705522, LOC103707000, LOC103707315, LOC103707494, LOC103707876, LOC103707882, LOC103709311, LOC103709362, LOC103710302, LOC103711446, LOC103711582, LOC103712567, LOC103713106, LOC103713164, LOC103713570, LOC103713732, LOC103714382, LOC103715274, LOC103715100, LOC103715523, LOC103716112, LOC103716044, LOC103716880, LOC103716727, LOC103718129, LOC103719233, LOC103719804, LOC103719597, LOC103719980, LOC103720383, LOC103720381, LOC103721057, LOC103721252, LOC103722218, LOC103724321, LOC103724367, LOC103716912, LOC103719388, LOC103721310, LOC103721562, LOC113462254, LOC103699872, LOC103701755, LOC103713529, LOC103714883, LOC103718503
